One subsystem of EMBL GEMs Erythrobacter citreus LAMA 915, a genome-scale metabolic model of Erythrobacter citreus LAMA 915: 24 reactions and 23 genes.
The model file names no subsystems; reactions are grouped by the subsystem or pathway that their identifiers have in BiGG, VMH, KEGG or MetaCyc, so a group may be only a fragment of its pathway.

reaction | equation | compartment | EC | gene rule | PMID
Adenylosuccinate synthase | L-Aspartate + GTP + IMP => N6-(1,2-Dicarboxyethyl)-AMP + GDP + 2 H+ + Phosphate | cytosol | 6.3.4.4 | WP_050599007.1 or WP_050599866.1 | -
Adenylsuccinate lyase | N6-(1,2-Dicarboxyethyl)-AMP <=> AMP + Fumarate | cytosol | 4.3.2.2 | WP_050601084.1 | -
Adenylosuccinate lyase | (S)-2-[5-Amino-1-(5-phospho-D-ribosyl)imidazole-4-carboxamido]succinate <=> 5-Amino-1-(5-Phospho-D-ribosyl)imidazole-4-carboxamide + Fumarate | cytosol | 4.3.2.2 | WP_050601084.1 | -
Phosphoribosylaminoimidazolecarboxamide formyltransferase | 10-Formyltetrahydrofolate + 5-Amino-1-(5-Phospho-D-ribosyl)imidazole-4-carboxamide <=> 5-Formamido-1-(5-phospho-D-ribosyl)imidazole-4-carboxamide + 5,6,7,8-Tetrahydrofolate | cytosol | 2.1.2.3 | WP_050601558.1 | -
IMP cyclohydrolase | H2O + IMP <=> 5-Formamido-1-(5-phospho-D-ribosyl)imidazole-4-carboxamide | cytosol | 3.5.4.10 | WP_050601558.1 | -
Phosphoribosylglycinamide formyltransferase | 10-Formyltetrahydrofolate + N1-(5-Phospho-D-ribosyl)glycinamide <=> N2-Formyl-N1-(5-phospho-D-ribosyl)glycinamide + H+ + 5,6,7,8-Tetrahydrofolate | cytosol | 2.1.2.2 | WP_050600355.1 or WP_050601772.1 | -
Phosphoribosylformylglycinamidine synthase | ATP + N2-Formyl-N1-(5-phospho-D-ribosyl)glycinamide + L-Glutamine + H2O => ADP + 2-(Formamido)-N1-(5-phospho-D-ribosyl)acetamidine + L-Glutamate + H+ + Phosphate | cytosol | 6.3.5.3 | WP_050600638.1 | -
Phosphoribosylaminoimidazole synthase | ATP + 2-(Formamido)-N1-(5-phospho-D-ribosyl)acetamidine => ADP + 5-amino-1-(5-phospho-D-ribosyl)imidazole + 2 H+ + Phosphate | cytosol | 6.3.3.1 | WP_050600258.1 | -
Phosphoribosylaminoimidazole carboxylase | 5-amino-1-(5-phospho-D-ribosyl)imidazole + ATP + Bicarbonate => 5-phosphoribosyl-5-carboxyaminoimidazole + ADP + H+ + Phosphate | cytosol | 6.3.4.18 | - | -
Phosphoribosylaminoimidazole carboxylase (mutase rxn) | 5-amino-1-(5-phospho-D-ribosyl)imidazole-4-carboxylate <=> 5-phosphoribosyl-5-carboxyaminoimidazole | cytosol | 5.4.99.18 | purE | -
Aspartate carbamoyltransferase | L-Aspartate + Carbamoyl phosphate => N-Carbamoyl-L-aspartate + H+ + Phosphate | cytosol | 2.1.3.2 | WP_050600854.1 | -
Dihydroorotase | (S)-Dihydroorotate + H2O <=> N-Carbamoyl-L-aspartate + H+ | cytosol | 3.5.2.3 | WP_050599316.1 or WP_050600853.1 or WP_050601132.1 | -
CTP synthase (glutamine) | ATP + L-Glutamine + H2O + UTP => ADP + CTP + L-Glutamate + 2 H+ + Phosphate | cytosol | 6.3.4.2 | WP_050601255.1 | -
Dihydoorotic acid dehydrogenase (quinone8) | (S)-Dihydroorotate + Ubiquinone-8 => Orotate + Ubiquinol-8 | cytosol | - | WP_050601515.1 | -
Orotate phosphoribosyltransferase | Orotidine 5'-phosphate + Diphosphate <=> Orotate + 5-Phospho-alpha-D-ribose 1-diphosphate | cytosol | 2.4.2.10 | pyrE | -
Glutamine phosphoribosyldiphosphate amidotransferase | L-Glutamine + H2O + 5-Phospho-alpha-D-ribose 1-diphosphate => L-Glutamate + Diphosphate + 5-Phospho-beta-D-ribosylamine | cytosol | 2.4.2.14 | purF | -
Phosphoribosylglycinamide synthase | ATP + Glycine + 5-Phospho-beta-D-ribosylamine <=> ADP + N1-(5-Phospho-D-ribosyl)glycinamide + H+ + Phosphate | cytosol | 6.3.4.13 | WP_050600258.1 or WP_050601529.1 | -
GAR transformylase-T | ATP + Formate + N1-(5-Phospho-D-ribosyl)glycinamide => ADP + N2-Formyl-N1-(5-phospho-D-ribosyl)glycinamide + H+ + Phosphate | cytosol | 2.1.2.- | WP_050601772.1 | -
Dihydroorotic acid (menaquinone-8) | (S)-Dihydroorotate + Menaquinone 8 => Menaquinol 8 + Orotate | cytosol | - | WP_050601515.1 | -
IMP dehydrogenase | H2O + IMP + NAD+ => H+ + NADH + Xanthosine 5'-phosphate | cytosol | 1.1.1.205 | guaB or QOZ97_RS10230 | -
GMP synthase | ATP + Ammonium + Xanthosine 5'-phosphate => AMP + GMP + 2 H+ + Diphosphate | cytosol | 6.3.5.2 | guaA | -
GMP synthase | ATP + L-Glutamine + H2O + Xanthosine 5'-phosphate => AMP + L-Glutamate + GMP + 2 H+ + Diphosphate | cytosol | 6.3.5.2 | guaA | -
Orotidine-5'-phosphate decarboxylase | H+ + Orotidine 5'-phosphate => CO2 + UMP | cytosol | 4.1.1.23 | pyrF | -
Phosphoribosylaminoimidazolesuccinocarboxamide synthase | 5-amino-1-(5-phospho-D-ribosyl)imidazole-4-carboxylate + L-Aspartate + ATP => (S)-2-[5-Amino-1-(5-phospho-D-ribosyl)imidazole-4-carboxamido]succinate + ADP + H+ + Phosphate | cytosol | 6.3.2.6 | purC | -

Genes: WP_050601084.1, WP_050599007.1, WP_050599866.1, WP_050601558.1, purE, WP_050600854.1, WP_050601255.1, WP_050601515.1, WP_050599316.1, WP_050600853.1, WP_050601132.1, WP_050600355.1, WP_050601772.1, purF, guaA, guaB, QOZ97_RS10230, pyrF, pyrE, WP_050600258.1, WP_050601529.1, purC, WP_050600638.1

Subsystem: Purine and Pyrimidine Biosynthesis